Organism: Pirellula staleyi DSM 6068. Proteins placed by automatic annotation (unreviewed entries).

Sub-pathway: 2-oxobutanoate from pyruvate
Step 1 of 3: (R)-citramalate synthase (EC 2.3.3.21). Genes: Psta_3255 (D2QX79)
  pyruvate + acetyl-CoA + H2O = (3R)-citramalate + CoA + H(+) [RHEA:19045]

Sub-pathway: L-isoleucine from 2-oxobutanoate
Step 1 of 4: acetolactate synthase (EC 2.2.1.6). Genes: Psta_1779 (D2QYZ9), Psta_4688 (D2R7Z9)
  2 pyruvate + H(+) = (2S)-2-acetolactate + CO2 [RHEA:25249]
Step 2 of 4: ketol-acid reductoisomerase (NADP(+)) (EC 1.1.1.86); ketol-acid reductoisomerase [NAD(P)(+)] (EC 1.1.1.383). Genes: ilvC (Psta_4689, D2R800)
  (2R)-2,3-dihydroxy-3-methylbutanoate + NADP(+) = (2S)-2-acetolactate + NADPH + H(+) [RHEA:22068]
  (2R,3R)-2,3-dihydroxy-3-methylpentanoate + NADP(+) = (S)-2-ethyl-2-hydroxy-3-oxobutanoate + NADPH + H(+) [RHEA:13493]
Step 3 of 4: dihydroxy-acid dehydratase (EC 4.2.1.9). Genes: ilvD (Psta_3292, D2QXB6)
  (2R,3R)-2,3-dihydroxy-3-methylpentanoate = (S)-3-methyl-2-oxopentanoate + H2O [RHEA:27694]
  (2R)-2,3-dihydroxy-3-methylbutanoate = 3-methyl-2-oxobutanoate + H2O [RHEA:24809]
Step 4 of 4: branched-chain-amino-acid transaminase (EC 2.6.1.42). Genes: ilvE (Psta_0643, D2R4I1)
  L-valine + 2-oxoglutarate = 3-methyl-2-oxobutanoate + L-glutamate [RHEA:24813]
  L-leucine + 2-oxoglutarate = 4-methyl-2-oxopentanoate + L-glutamate [RHEA:18321]
  L-isoleucine + 2-oxoglutarate = (S)-3-methyl-2-oxopentanoate + L-glutamate [RHEA:24801]

Pathway: L-isoleucine biosynthesis (amino-acid biosynthesis) in Pirellula staleyi DSM 6068.
